MapMan bin: Protein translocation > endoplasmic reticulum > co-translational insertion system
Species: Olea europaea
Database: MapMan bin assignment (PLAZA 5.0)
Identifier: 23.3.1
Parent bin: Protein translocation > endoplasmic reticulum
Child terms with annotated genes: Protein translocation > endoplasmic reticulum > co-translational insertion system > SRP (signal recognition particle) complex (11); Protein translocation > endoplasmic reticulum > co-translational insertion system > SRP (signal recognition particle) receptor complex (4); Protein translocation > endoplasmic reticulum > co-translational insertion system > Sec61 subcomplex (14); Protein translocation > endoplasmic reticulum > co-translational insertion system > accessory component Sec62 (2); Protein translocation > endoplasmic reticulum > co-translational insertion system > accessory component Sec63 (3); Protein translocation > endoplasmic reticulum > co-translational insertion system > accessory component TPR7 (2)

Protein translocation > endoplasmic reticulum > co-translational insertion system > SRP (signal recognition particle) complex (11):
- Oeu002282.1
- Oeu004217.1
- Oeu004222.1
- Oeu004223.1
- Oeu007469.1
- Oeu007674.1
- Oeu009981.1
- Oeu012844.2
- Oeu015952.1
- Oeu018807.1
- Oeu032138.1

Protein translocation > endoplasmic reticulum > co-translational insertion system > SRP (signal recognition particle) receptor complex (4):
Oeu052208.1, Oeu054272.1, Oeu056411.1, Oeu059926.1

Protein translocation > endoplasmic reticulum > co-translational insertion system > Sec61 subcomplex (14):
- Oeu000037.2
- Oeu001258.1
- Oeu004892.1
- Oeu005007.1
- Oeu005106.1
- Oeu005895.1
- Oeu009623.1
- Oeu011001.1
- Oeu018540.1
- Oeu025329.1
- Oeu040981.1
- Oeu050669.1
- Oeu061364.1
- Oeu064577.1

Protein translocation > endoplasmic reticulum > co-translational insertion system > accessory component Sec62 (2):
- Oeu001481.2
- Oeu016680.1

Protein translocation > endoplasmic reticulum > co-translational insertion system > accessory component Sec63 (3):
- Oeu027867.1
- Oeu034359.1
- Oeu040525.2

Protein translocation > endoplasmic reticulum > co-translational insertion system > accessory component TPR7 (2):
- Oeu026353.2
- Oeu051476.1
